Organism: Pelosinus fermentans B4. Proteins placed by automatic annotation (unreviewed entries).

Sub-pathway: N(2)-acetyl-L-ornithine from L-glutamate
Step 1 of 4: amino-acid N-acetyltransferase (EC 2.3.1.1); glutamate N-acetyltransferase (EC 2.3.1.35). Genes: argJ (FB4_1013, I9AU68)
  L-glutamate + acetyl-CoA = N-acetyl-L-glutamate + CoA + H(+) [RHEA:24292]
  N(2)-acetyl-L-ornithine + L-glutamate = N-acetyl-L-glutamate + L-ornithine [RHEA:15349]
Step 2 of 4: acetylglutamate kinase (EC 2.7.2.8). Genes: argB (FB4_1012, I9L8B0)
  N-acetyl-L-glutamate + ATP = N-acetyl-L-glutamyl 5-phosphate + ADP [RHEA:14629]
Step 3 of 4: N-acetyl-gamma-glutamyl-phosphate reductase (EC 1.2.1.38). Genes: argC (FB4_1014, I8RBS2)
  N-acetyl-L-glutamate 5-semialdehyde + phosphate + NADP(+) = N-acetyl-L-glutamyl 5-phosphate + NADPH + H(+) [RHEA:21588]
Step 4 of 4: acetylornithine transaminase (EC 2.6.1.11). Genes: argD (FB4_1011, I8RFM1)
  N(2)-acetyl-L-ornithine + 2-oxoglutarate = N-acetyl-L-glutamate 5-semialdehyde + L-glutamate [RHEA:18049]

Sub-pathway: carbamoyl phosphate from bicarbonate
Step 1 of 1: carbamoyl-phosphate synthase (glutamine-hydrolyzing) (EC 6.3.5.5). Genes: carA (FB4_3947, I9LBW3)
  hydrogencarbonate + L-glutamine + 2 ATP + H2O = carbamoyl phosphate + L-glutamate + 2 ADP + phosphate + 2 H(+) [RHEA:18633]
  L-glutamine + H2O = L-glutamate + NH4(+) [RHEA:15889]
Step 1 of 1: carbamoyl-phosphate synthase (glutamine-hydrolyzing) (EC 6.3.5.5); carbamoyl-phosphate synthase (ammonia) (EC 6.3.4.16). Genes: carB (FB4_3946, I8RES2)
  hydrogencarbonate + L-glutamine + 2 ATP + H2O = carbamoyl phosphate + L-glutamate + 2 ADP + phosphate + 2 H(+) [RHEA:18633]
  hydrogencarbonate + NH4(+) + 2 ATP = carbamoyl phosphate + 2 ADP + phosphate + 2 H(+) [RHEA:18029]

Sub-pathway: L-arginine from L-ornithine and carbamoyl phosphate
Step 2 of 3: argininosuccinate synthase (EC 6.3.4.5). Genes: argG (FB4_1009, I8RBR9)
  L-citrulline + L-aspartate + ATP = 2-(N(omega)-L-arginino)succinate + AMP + diphosphate + H(+) [RHEA:10932]
Step 3 of 3: argininosuccinate lyase (EC 4.3.2.1). Genes: argH (FB4_1008, I9AU64)
  2-(N(omega)-L-arginino)succinate = fumarate + L-arginine [RHEA:24020]

Not placed at a step:
Other members. Genes: argR (FB4_3266, I9AZY2)

Pathway: L-arginine biosynthesis (amino-acid biosynthesis) in Pelosinus fermentans B4.
